Phospholipid metabolism in Streptomyces montanus

Class: Lipid metabolism. Proteins placed by automatic annotation (unreviewed entries).

Member: CDP-diacylglycerol--glycerol-3-phosphate 1-phosphatidyltransferase (EC 2.7.8.5). Genes: pgsA (FE633_02760, A0A5R9FXK2)
  a CDP-1,2-diacyl-sn-glycerol + sn-glycerol 3-phosphate = a 1,2-diacyl-sn-glycero-3-phospho-(1'-sn-glycero-3'-phosphate) + CMP + H(+) [RHEA:12593]
Other members. Genes: FE633_22725 (A0A5R9FLB6)
